Organism: Homo sapiens

Components:
FUT7 (Alpha-(1,3)-fucosyltransferase 7, UniProt Q11130)
GPR160 (Probable G protein-coupled receptor 160, UniProt Q9UJ42)

hu.MAP: huMAP3_01872.1
Evidence: machine learning method evidence used in automatic assertion (ECO:0008004)

Complex: Predicted complex FUT7-GPR160
Complex Portal accession: CPX-13096